Organism: Puniceispirillum marinum (SeqCode). Proteins placed by automatic annotation (unreviewed entries).

Member: enoyl-[acyl-carrier-protein] reductase (NADH) (EC 1.3.1.9). Genes: SAR116_1062 (D5BSQ8), SAR116_1574 (D5BU70)
  a 2,3-saturated acyl-[ACP] + NAD(+) = a (2E)-enoyl-[ACP] + NADH + H(+) [RHEA:10240]
Member: beta-ketoacyl-[acyl-carrier-protein] synthase III (EC 2.3.1.180). Genes: fabH (SAR116_0172, D5BPD3)
  malonyl-[ACP] + acetyl-CoA + H(+) = 3-oxobutanoyl-[ACP] + CO2 + CoA [RHEA:12080]
Member: 3-hydroxyacyl-[acyl-carrier-protein] dehydratase (EC 4.2.1.59); trans-2-decenoyl-[acyl-carrier-protein] isomerase (EC 5.3.3.14). Genes: fabA (SAR116_1572, D5BU68)
  a (3R)-hydroxyacyl-[ACP] = a (2E)-enoyl-[ACP] + H2O [RHEA:13097]
  (3R)-hydroxydecanoyl-[ACP] = (2E)-decenoyl-[ACP] + H2O [RHEA:41860]
  (2E)-decenoyl-[ACP] = (3Z)-decenoyl-[ACP] [RHEA:23568]
Member: 3-oxoacyl-[acyl-carrier-protein] reductase (EC 1.1.1.100). Genes: SAR116_0640 (D5BRI6)
  a (3R)-hydroxyacyl-[ACP] + NADP(+) = a 3-oxoacyl-[ACP] + NADPH + H(+) [RHEA:17397]
Member: beta-ketoacyl-[acyl-carrier-protein] synthase I (EC 2.3.1.41); beta-ketoacyl-[acyl-carrier-protein] synthase II (EC 2.3.1.179). Genes: SAR116_0638 (D5BRI4)
  a fatty acyl-[ACP] + malonyl-[ACP] + H(+) = a 3-oxoacyl-[ACP] + holo-[ACP] + CO2 [RHEA:22836]
  (9Z)-hexadecenoyl-[ACP] + malonyl-[ACP] + H(+) = 3-oxo-(11Z)-octadecenoyl-[ACP] + holo-[ACP] + CO2 [RHEA:55040]
Other members. Genes: SAR116_1773 (D5BMH3), acpP (SAR116_0639, D5BRI5), SAR116_1039 (D5BSN5)

Pathway: fatty acid biosynthesis (lipid metabolism) in Puniceispirillum marinum (SeqCode).
